Fructose and mannose metabolism - Devosia polycyclovorans
KEGG pathway dpv00051
Organism: Devosia polycyclovorans (Prokaryotes > Bacteria > Alphaproteobacteria > Devosia)
The steps and any description are KEGG's general ones. This genome's genes are matched to them by orthology.
Class: Metabolism > Carbohydrate metabolism

GDP-Man biosynthesis, Man => GDP-Man (module M01015, partly present)
(1) D-Mannose => D-Mannose 6-phosphate. Reaction R01326. No gene is listed for this step.
(2) D-Mannose 6-phosphate <=> D-Mannose 1-phosphate (R01818, EC 5.4.2.8). Catalysed by phosphomannomutase: ACE4RL_10360.
(3) D-Mannose 1-phosphate => GDP-mannose. GTP + D-Mannose 1-phosphate <=> Diphosphate + GDP-mannose (R00885, EC 2.7.7.13). Catalysed by mannose-1-phosphate guanylyltransferase: ACE4RL_10435.

Further reactions
D-Fructose => D-Fructose 6-phosphate. ATP + D-Fructose <=> ADP + D-Fructose 6-phosphate (R00760, EC 2.7.1.4). Catalysed by fructokinase: ACE4RL_04970.
D-Fructose 1,6-bisphosphate => D-Fructose 6-phosphate. D-Fructose 1,6-bisphosphate + H2O <=> D-Fructose 6-phosphate + Orthophosphate (R00762, EC 3.1.3.11). Catalysed by fructose-1,6-bisphosphatase I: ACE4RL_14935; fructose-1,6-bisphosphatase II / sedoheptulose-1,7-bisphosphatase: glpX (ACE4RL_13575).
D-Fructose 1,6-bisphosphate <=> D-Glyceraldehyde 3-phosphate. D-Fructose 1,6-bisphosphate <=> Glycerone phosphate + D-Glyceraldehyde 3-phosphate (R01068, EC 4.1.2.13). Catalysed by fructose-bisphosphate aldolase, class I: ACE4RL_05940.
D-Glyceraldehyde 3-phosphate <=> Glycerone phosphate (R01015, EC 5.3.1.1). Catalysed by triosephosphate isomerase (TIM): tpiA (ACE4RL_12305).
D-Fructose 1-phosphate <=> Glycerone phosphate + D-Glyceraldehyde (R02568, EC 4.1.2.13). Catalysed by fructose-bisphosphate aldolase, class I: ACE4RL_05940.
D-Mannose => D-Mannose 6-phosphate. Protein N(pi)-phospho-L-histidine + D-Mannose <=> Protein histidine + D-Mannose 6-phosphate (R02630, EC 2.7.1.191). Catalysed by mannose PTS system EIIA component: ACE4RL_00690.
L-Rhamnose <=> L-Rhamnulose (R02437, EC 5.3.1.14). Catalysed by L-rhamnose isomerase / sugar isomerase: rhaI (ACE4RL_15645).
2-Dehydro-3-deoxy-L-rhamnonate => 2,4-Diketo-3-deoxy-L-fuconate. 2-Dehydro-3-deoxy-L-rhamnonate + NAD+ <=> 2,4-Diketo-3-deoxy-L-fuconate + NADH + H+ (R11339, EC 1.1.1.401). Catalysed by 2-dehydro-3-deoxy-L-rhamnonate dehydrogenase (NAD+): ACE4RL_05805.
2,4-Diketo-3-deoxy-L-fuconate => (S)-Lactate. 2,4-Diketo-3-deoxy-L-fuconate + H2O <=> (S)-Lactate + Pyruvate (R10691, EC 3.7.1.26). Catalysed by 2,4-didehydro-3-deoxy-L-rhamnonate hydrolase: ACE4RL_04995.
alpha-D-Glucose <=> D-Fructose (R00878, EC 5.3.1.5). Catalysed by xylose isomerase: xylA (ACE4RL_02230).
D-Sorbitol => alpha-D-Glucose. D-Sorbitol + Oxygen <=> alpha-D-Glucose + Hydrogen peroxide (R11620, EC 1.1.3.41). Catalysed by alditol oxidase: ACE4RL_10680.
D-Allose 6-phosphate <=> D-Allulose 6-phosphate (R09030, EC 5.3.1.6). Catalysed by ribose 5-phosphate isomerase B: ACE4RL_03310.
L-Fucose => L-Fucono-1,5-lactone. L-Fucose + NAD+ <=> L-Fucono-1,5-lactone + NADH + H+ (R08926, EC 1.1.1.122). Catalysed by D-threo-aldose 1-dehydrogenase: ACE4RL_09900.
L-Fuconate => 2-Dehydro-3-deoxy-L-fuconate. L-Fuconate <=> 2-Dehydro-3-deoxy-L-fuconate + H2O (R03688, EC 4.2.1.68). Catalysed by L-fuconate dehydratase: ACE4RL_06830.
2-Dehydro-3-deoxy-L-fuconate => 2,4-Diketo-3-deoxy-L-fuconate. 2-Dehydro-3-deoxy-L-fuconate + NAD+ <=> 2,4-Diketo-3-deoxy-L-fuconate + NADH + H+ (R10690, EC 1.1.1.434). Catalysed by 2-dehydro-3-deoxy-L-fuconate 4-dehydrogenase: ACE4RL_06825.
alpha-L-Fucopyranose <=> beta-L-Fucopyranose (R10764, EC 5.1.3.29). Catalysed by L-fucose mutarotase: ACE4RL_05000.
Mannitol <=> D-Fructose. Mannitol + NAD+ <=> D-Fructose + NADH + H+ (R00868, EC 1.1.1.67). Catalysed by mannitol 2-dehydrogenase: ACE4RL_07580.
